EMBL GEMs Bifidobacterium magnum LMG 11591: Transport, Inner Membrane
Organism: Bifidobacterium magnum LMG 11591
43 reactions and 24 genes.
The model file names no subsystems; reactions are grouped by the subsystem or pathway that their identifiers have in BiGG, VMH, KEGG or MetaCyc, so a group may be only a fragment of its pathway.

1. 2-Acyl-sn-glycero-3-phosphoethanolamine (n-C12:0) transporter via facilitated diffusion (periplasm)
   2-Acyl-sn-glycero-3-phosphoethanolamine (n-C12:0) [periplasm] → 2-Acyl-sn-glycero-3-phosphoethanolamine (n-C12:0) [cytosol]

2. 2-Acyl-sn-glycero-3-phosphoethanolamine (n-C14:0) transporter via facilitated diffusion (periplasm)
   2-Acyl-sn-glycero-3-phosphoethanolamine (n-C14:0) [periplasm] → 2-Acyl-sn-glycero-3-phosphoethanolamine (n-C14:0) [cytosol]

3. 2-Acyl-sn-glycero-3-phosphoethanolamine (n-C16:0) transporter via facilitated diffusion (periplasm)
   2-Acyl-sn-glycero-3-phosphoethanolamine (n-C16:0) [periplasm] → 2-Acyl-sn-glycero-3-phosphoethanolamine (n-C16:0) [cytosol]

4. 2-Acyl-sn-glycero-3-phosphoethanolamine (n-C16:1) transporter via facilitated diffusion (periplasm)
   2-Acyl-sn-glycero-3-phosphoethanolamine (n-C16:1) [periplasm] → 2-Acyl-sn-glycero-3-phosphoethanolamine (n-C16:1) [cytosol]

5. 2-Acyl-sn-glycero-3-phosphoethanolamine (n-C18:0) transporter via facilitated diffusion (periplasm)
   2-Acyl-sn-glycero-3-phosphoethanolamine (n-C18:0) [periplasm] → 2-Acyl-sn-glycero-3-phosphoethanolamine (n-C18:0) [cytosol]

6. 2-Acyl-sn-glycero-3-phosphoethanolamine (n-C18:1) transporter via facilitated diffusion (periplasm)
   2-Acyl-sn-glycero-3-phosphoethanolamine (n-C18:1) [periplasm] → 2-Acyl-sn-glycero-3-phosphoethanolamine (n-C18:1) [cytosol]

7. 2-Acyl-sn-glycero-3-phosphoglycerol (n-C16:0) transporter via facilitated diffusion (periplasm)
   2-Acyl-sn-glycero-3-phosphoglycerol (n-C16:0) [periplasm] → 2-Acyl-sn-glycero-3-phosphoglycerol (n-C16:0) [cytosol]

8. 3OXOADPt LPAREN pp RPAREN
   H+ [periplasm] + 3-Oxoadipate [periplasm] ⇌ H+ [cytosol] + 3-Oxoadipate [cytosol]

9. 4 hydroxyphenylacetate transport in via proton symport periplasm
   H+ [periplasm] + 4-Hydroxyphenylacetate [periplasm] → H+ [cytosol] + 4-Hydroxyphenylacetate [cytosol]
   Genes: WP_022860286.1

10. Adenine transport via proton symport (reversible) (periplasm)
   Adenine [periplasm] + H+ [periplasm] ⇌ Adenine [cytosol] + H+ [cytosol]
   Genes: WP_022860044.1

11. L-arabinose transport via proton antiport (periplasm)
   L-Arabinose [cytosol] + H+ [periplasm] → H+ [cytosol] + L-Arabinose [periplasm]
   Genes: WP_081640873.1

12. L-arginine transport via ABC system (periplasm), EC 3.6.3.21
   ATP [cytosol] + H2O [cytosol] + L-Arginine [periplasm] → ADP [cytosol] + L-Arginine [cytosol] + H+ [cytosol] + Phosphate [cytosol]
   Genes: WP_022859614.1 and WP_026501978.1

13. Arginine/ornithine antiporter (periplasm)
   Ornithine [cytosol] + L-Arginine [periplasm] ⇌ L-Arginine [cytosol] + Ornithine [periplasm]
   Genes: WP_022859675.1

14. Calcium transport via ABC system (periplasm), EC 3.6.3.8
   ATP [cytosol] + H2O [cytosol] + Calcium [periplasm] → ADP [cytosol] + Calcium [cytosol] + H+ [cytosol] + Phosphate [cytosol]
   Genes: WP_026501836.1

15. D-arabinose transport via proton antiport (periplasm)
   H+ [periplasm] + D Arabinose [cytosol] → H+ [cytosol] + D Arabinose [periplasm]
   Genes: WP_022860343.1 or WP_081640873.1

16. Iron (III) transport via ABC system (GTP) (periplasm)
   GTP [cytosol] + H2O [cytosol] + Fe3+ [periplasm] → Fe3+ [cytosol] + GDP [cytosol] + H+ [cytosol] + Phosphate [cytosol]
   Genes: WP_022860003.1

17. D-fructose transport via PEP:Pyr PTS (periplasm)
   Phosphoenolpyruvate [cytosol] + D-Fructose [periplasm] → D-Fructose 1-phosphate [cytosol] + Pyruvate [cytosol]

18. 4-aminobutyrate/glutamate antiport (periplasm)
   4-Aminobutanoate [cytosol] + L-Glutamate [periplasm] ⇌ L-Glutamate [cytosol] + 4-Aminobutanoate [periplasm]
   Genes: WP_022859296.1

19. H2O transport via diffusion (periplasm)
   H2O [periplasm] ⇌ H2O [cytosol]
   Genes: WP_022859453.1 (can also be spontaneous)

20. L-histidine transport via ABC system (periplasm), EC 3.6.3.21
   ATP [cytosol] + H2O [cytosol] + L-Histidine [periplasm] → ADP [cytosol] + H+ [cytosol] + L-Histidine [cytosol] + Phosphate [cytosol]
   Genes: WP_022859614.1 and WP_026501978.1

21. L-histidine reversible transport via proton symport (periplasm)
   H+ [periplasm] + L-Histidine [periplasm] ⇌ H+ [cytosol] + L-Histidine [cytosol]
   Genes: WP_051126663.1

22. Phosphatidylethanolamine transport via ABC system (n-C12:0, periplasm)
   ATP [cytosol] + H2O [cytosol] + Phosphatidylethanolamine (didodecanoyl, n-C12:0) [cytosol] → ADP [cytosol] + H+ [cytosol] + Phosphate [cytosol] + Phosphatidylethanolamine (didodecanoyl, n-C12:0) [periplasm]
   Genes: WP_022859190.1 or WP_026502117.1

23. Phosphatidylethanolamine transport via ABC system (n-C14:0, periplasm)
   ATP [cytosol] + H2O [cytosol] + Phosphatidylethanolamine (ditetradecanoyl, n-C14:0) [cytosol] → ADP [cytosol] + H+ [cytosol] + Phosphate [cytosol] + Phosphatidylethanolamine (ditetradecanoyl, n-C14:0) [periplasm]
   Genes: WP_022859190.1 or WP_026502117.1

24. Phosphatidylethanolamine transport via ABC system (n-C16:0, periplasm)
   ATP [cytosol] + H2O [cytosol] + Phosphatidylethanolamine (dihexadecanoyl, n-C16:0) [cytosol] → ADP [cytosol] + H+ [cytosol] + Phosphate [cytosol] + Phosphatidylethanolamine (dihexadecanoyl, n-C16:0) [periplasm]
   Genes: WP_022859190.1 or WP_026502117.1

25. Phosphatidylethanolamine transport via ABC system (n-C16:1, periplasm)
   ATP [cytosol] + H2O [cytosol] + Phosphatidylethanolamine (dihexadec-9enoyl, n-C16:1) [cytosol] → ADP [cytosol] + H+ [cytosol] + Phosphate [cytosol] + Phosphatidylethanolamine (dihexadec-9enoyl, n-C16:1) [periplasm]
   Genes: WP_022859190.1 or WP_026502117.1

26. Phosphatidylethanolamine transport via ABC system (n-C18:0, periplasm)
   ATP [cytosol] + H2O [cytosol] + Phosphatidylethanolamine (dioctadecanoyl, n-C18:0) [cytosol] → ADP [cytosol] + H+ [cytosol] + Phosphate [cytosol] + Phosphatidylethanolamine (dioctadecanoyl, n-C18:0) [periplasm]
   Genes: WP_022859190.1 or WP_026502117.1

27. Phosphatidylethanolamine transport via ABC system (n-C18:1, periplasm)
   ATP [cytosol] + H2O [cytosol] + Phosphatidylethanolamine (dioctadec-11-enoyl, n-C18:1) [cytosol] → ADP [cytosol] + H+ [cytosol] + Phosphate [cytosol] + Phosphatidylethanolamine (dioctadec-11-enoyl, n-C18:1) [periplasm]
   Genes: WP_022859190.1 or WP_026502117.1

28. Phosphatidylglycerol transport via ABC system (n-C16:0, periplasm)
   ATP [cytosol] + H2O [cytosol] + Phosphatidylglycerol (dihexadecanoyl, n-C16:0) [cytosol] → ADP [cytosol] + H+ [cytosol] + Phosphate [cytosol] + Phosphatidylglycerol (dihexadecanoyl, n-C16:0) [periplasm]
   Genes: WP_022859190.1 or WP_026502117.1

29. L-phenylalanine reversible transport via proton symport (periplasm)
   H+ [periplasm] + L-Phenylalanine [periplasm] ⇌ H+ [cytosol] + L-Phenylalanine [cytosol]
   Genes: WP_051126663.1 or WP_081640858.1

30. Putrescine transport in via proton symport
   H+ [periplasm] + Putrescine [periplasm] → H+ [cytosol] + Putrescine [cytosol]
   Genes: WP_081640862.1

31. Pyridoxamine import
   Pyridoxamine [periplasm] → Pyridoxamine [cytosol]

32. D-ribose transport via ABC system (periplasm), EC 3.6.3.17
   ATP [cytosol] + H2O [cytosol] + D-Ribose [periplasm] → ADP [cytosol] + H+ [cytosol] + Phosphate [cytosol] + D-Ribose [cytosol]
   Genes: WP_022860174.1

33. L-tryptophan reversible transport via proton symport (periplasm)
   H+ [periplasm] + L-Tryptophan [periplasm] ⇌ H+ [cytosol] + L-Tryptophan [cytosol]
   Genes: WP_051126663.1

34. L-tyrosine reversible transport via proton symport (periplasm)
   H+ [periplasm] + L-Tyrosine [periplasm] ⇌ H+ [cytosol] + L-Tyrosine [cytosol]
   Genes: WP_051126663.1 or WP_081640858.1

35. Uracil transport in via proton symport (periplasm)
   H+ [periplasm] + Uracil [periplasm] → H+ [cytosol] + Uracil [cytosol]
   Genes: WP_022859177.1

36. Glutathione export via ABC system (cytoplasm to periplasm)
   ATP [cytosol] + Reduced glutathione [cytosol] + H2O [cytosol] → ADP [cytosol] + H+ [cytosol] + Phosphate [cytosol] + Reduced glutathione [periplasm]

37. Reduced glutathione via ABC system (periplasm)
   ATP [cytosol] + H2O [cytosol] + Reduced glutathione [periplasm] → ADP [cytosol] + Reduced glutathione [cytosol] + H+ [cytosol] + Phosphate [cytosol]
   Genes: (WP_022859077.1 and WP_022859079.1 and WP_022859080.1 and WP_033510576.1) or (WP_022859079.1 and WP_022859080.1 and WP_022859622.1 and WP_033510576.1)

38. Lactose transport via proton aniport (periplasm)
   Lactose [cytosol] + H+ [periplasm] → H+ [cytosol] + Lactose [periplasm]
   Genes: WP_081640873.1

39. Lactose transport via proton symport (periplasm)
   H+ [periplasm] + Lactose [periplasm] ⇌ H+ [cytosol] + Lactose [cytosol]

40. L-lysine transport via ABC system (periplasm), EC 3.6.3.21
   ATP [cytosol] + H2O [cytosol] + L-Lysine [periplasm] → ADP [cytosol] + H+ [cytosol] + L-Lysine [cytosol] + Phosphate [cytosol]
   Genes: WP_022859614.1 and WP_026501978.1

41. L-lysine transport out via proton antiport (cytoplasm to periplasm)
   L-Lysine [cytosol] + H+ [periplasm] → H+ [cytosol] + L-Lysine [periplasm]

42. Melibiose transport in via symport (periplasm)
   H+ [periplasm] + Melibiose [periplasm] → H+ [cytosol] + Melibiose [cytosol]
   Genes: WP_081640853.1

43. Melibiose transport in via antiport (periplasm)
   Melibiose [cytosol] + H+ [periplasm] → H+ [cytosol] + Melibiose [periplasm]
   Genes: WP_081640873.1